A KEGG organism pathway
Organism: Paraburkholderia xenovorans LB400 (Prokaryotes > Bacteria > Betaproteobacteria > Paraburkholderia)
The steps and any description are KEGG's general ones. This genome's genes are matched to them by orthology.

[Reaction sequence 1]
(1) Oxaloacetate + Propanoyl-CoA <=> 2-Methylcitrate. 2-Methylcitrate + CoA <=> Propanoyl-CoA + Oxaloacetate + H2O (R00931, EC 2.3.3.5). Catalysed by 2-methylcitrate synthase: DR64_4634, DR64_5230.
(2) 2-Methylcitrate => 2-Methyl-trans-aconitate. 2-Methylcitrate <=> 2-Methyl-trans-aconitate + H2O (R11263, EC 4.2.1.117). Catalysed by 2-methylcitrate dehydratase (2-methyl-trans-aconitate forming): acnD (DR64_4633).
(3) 2-Methyl-trans-aconitate <=> (Z)-But-2-ene-1,2,3-tricarboxylate (R11264, EC 5.3.3.-). Catalysed by 2-methylaconitate isomerase: prpF (DR64_4632).
* Alternative to steps 2-3: 2-Methylcitrate => (Z)-But-2-ene-1,2,3-tricarboxylate. 2-Methylcitrate <=> (Z)-But-2-ene-1,2,3-tricarboxylate + H2O (R04424, EC 4.2.1.79). Catalysed by 2-methylcitrate dehydratase: prpD (DR64_5232).
(4) (Z)-But-2-ene-1,2,3-tricarboxylate <=> (2S,3R)-3-Hydroxybutane-1,2,3-tricarboxylate. (2S,3R)-3-Hydroxybutane-1,2,3-tricarboxylate <=> (Z)-But-2-ene-1,2,3-tricarboxylate + H2O (R04425, EC 4.2.1.99). Catalysed by aconitate hydratase 2 / 2-methylisocitrate dehydratase: acnB (DR64_6840).
(5) (2S,3R)-3-Hydroxybutane-1,2,3-tricarboxylate <=> Succinate. (2S,3R)-3-Hydroxybutane-1,2,3-tricarboxylate <=> Pyruvate + Succinate (R00409, EC 4.1.3.30). Catalysed by isocitrate/methylisocitrate lyase: aceA (DR64_3816).
(6) Succinate => Fumarate. Quinone + Succinate <=> Hydroquinone + Fumarate (R02164, EC 1.3.5.1). Catalysed by succinate dehydrogenase flavoprotein subunit: sdhA (DR64_5223); succinate dehydrogenase iron-sulfur subunit: DR64_5222; succinate dehydrogenase cytochrome b subunit: sdhC (DR64_5225); succinate dehydrogenase membrane anchor subunit: sdhD (DR64_5224).
(7) Fumarate => (S)-Malate. (S)-Malate <=> Fumarate + H2O (R01082, EC 4.2.1.2). Catalysed by fumarate hydratase, class I: DR64_826; fumarate hydratase, class II: fumC (DR64_3199).
(8) (S)-Malate => Oxaloacetate. (S)-Malate + NAD+ <=> Oxaloacetate + NADH + H+ (R00342, EC 1.1.1.37). Catalysed by malate dehydrogenase: mdh (DR64_5227).

[Further reactions]
* Propanoyl-CoA <=> Propenoyl-CoA. Electron-transferring flavoprotein + Propanoyl-CoA <=> Reduced electron-transferring flavoprotein + Propenoyl-CoA (R04432, EC 1.3.8.1). Catalysed by butyryl-CoA dehydrogenase: DR64_1934.
* Propenoyl-CoA <=> 3-Hydroxypropionyl-CoA. 3-Hydroxypropionyl-CoA <=> Propenoyl-CoA + H2O (R03045, EC 4.2.1.17). Catalysed by enoyl-CoA hydratase: DR64_2642; 3-hydroxyacyl-CoA dehydrogenase / enoyl-CoA hydratase / 3-hydroxybutyryl-CoA epimerase: DR64_8153.
* 3-Oxopropanoate => Acetyl-CoA. 3-Oxopropanoate + CoA + NAD+ <=> Acetyl-CoA + CO2 + NADH + H+ (R00705, EC 1.2.1.18, 1.2.1.27). Catalysed by malonate-semialdehyde dehydrogenase (acetylating) / methylmalonate-semialdehyde dehydrogenase: mmsA (DR64_2195), mmsA (DR64_6405), mmsA (DR64_1275), mmsA (DR64_7324), mmsA (DR64_8187).
* 3-Oxopropanoate => Acetyl-CoA. 3-Oxopropanoate + CoA + NADP+ <=> Acetyl-CoA + CO2 + NADPH + H+ (R00706, EC 1.2.1.18). Catalysed by malonate-semialdehyde dehydrogenase (acetylating) / methylmalonate-semialdehyde dehydrogenase: mmsA.
* Propanoyl-CoA <=> Propionyladenylate. Propionyladenylate + CoA <=> AMP + Propanoyl-CoA (R00926, EC 6.2.1.1, 6.2.1.17). Catalysed by acetyl-CoA synthetase: DR64_3558, acs (DR64_4024), DR64_6404, DR64_452, acs (DR64_802), DR64_1272; propionyl-CoA synthetase: prpE (DR64_3500).
* Propionyladenylate <=> Propanoate. ATP + Propanoate <=> Diphosphate + Propionyladenylate (R01354, EC 6.2.1.1, 6.2.1.17). Catalysed by acetyl-CoA synthetase: DR64_3558, acs, DR64_6404, DR64_452, DR64_1272; propionyl-CoA synthetase: prpE.
* Propanoate <=> Propanoyl-CoA. ATP + Propanoate + CoA <=> ADP + Orthophosphate + Propanoyl-CoA (R00920, EC 6.2.1.13). Catalysed by acetate---CoA ligase (ADP-forming): DR64_6330.
* Propanoyl phosphate <=> Propanoyl-CoA. Propanoyl-CoA + Orthophosphate <=> Propanoyl phosphate + CoA (R00921, EC 2.3.1.8). Catalysed by phosphate acetyltransferase: pta (DR64_6021), DR64_5697, DR64_8372.
* Enzyme N6-(dihydrolipoyl)lysine => Enzyme N6-(lipoyl)lysine. Enzyme N6-(dihydrolipoyl)lysine + NAD+ <=> Enzyme N6-(lipoyl)lysine + NADH + H+ (R07618, EC 1.8.1.4). Catalysed by dihydrolipoyl dehydrogenase: lpdA (DR64_3704), lpd3 (DR64_5912), lpdA (DR64_492), lpdA (DR64_7594).
* Propanoate <=> Propanoyl phosphate. ATP + Propanoate <=> ADP + Propanoyl phosphate (R01353, EC 2.7.2.1). Catalysed by acetate kinase: ackA (DR64_6653), ackA (DR64_5696), ackA (DR64_8373).
* Propenoyl-CoA => Propanoyl-CoA. Propanoyl-CoA + NADP+ <=> Propenoyl-CoA + NADPH + H+ (R00919, EC 1.3.1.-). Catalysed by acrylyl-CoA reductase (NADPH): DR64_7202.
* 3-Oxopropanoate <=> beta-Alanine. L-Alanine + 3-Oxopropanoate <=> Pyruvate + beta-Alanine (R00907, EC 2.6.1.18). Catalysed by beta-alanine--pyruvate transaminase: DR64_6001.
* beta-Alanine <=> 3-Oxopropanoate. beta-Alanine + 2-Oxoglutarate <=> 3-Oxopropanoate + L-Glutamate (R00908, EC 2.6.1.19). Catalysed by 4-aminobutyrate aminotransferase: gabT (DR64_6156), gabT (DR64_7278).
* Acetyl-CoA => Malonyl-CoA. ATP + Acetyl-CoA + HCO3- <=> ADP + Orthophosphate + Malonyl-CoA (R00742, EC 6.4.1.2). Catalysed by acetyl-CoA carboxylase, biotin carboxylase subunit: accC (DR64_2706); acetyl-CoA carboxylase carboxyl transferase subunit alpha: accA (DR64_3786); acetyl-CoA carboxylase carboxyl transferase subunit beta: accD (DR64_5208); acetyl-CoA carboxylase biotin carboxyl carrier protein: accB (DR64_2707).
* (S)-Methylmalonyl-CoA => Propanoyl-CoA. (S)-Methylmalonyl-CoA <=> Propanoyl-CoA + CO2 (R00923, EC 4.1.1.-). Catalysed by methylmalonyl-CoA decarboxylase: DR64_5326.
* (S)-Methylmalonate semialdehyde => Propanoyl-CoA. (S)-Methylmalonate semialdehyde + CoA + NAD+ <=> Propanoyl-CoA + CO2 + NADH + H+ (R00935, EC 1.2.1.27). Catalysed by malonate-semialdehyde dehydrogenase (acetylating) / methylmalonate-semialdehyde dehydrogenase: mmsA.
* Succinate <=> Succinyl-CoA. ATP + Succinate + CoA <=> ADP + Orthophosphate + Succinyl-CoA (R00405, EC 6.2.1.5). Catalysed by succinyl-CoA synthetase alpha subunit: sucD (DR64_2843); succinyl-CoA synthetase beta subunit: sucC (DR64_2842).
* Glycerone phosphate => Methylglyoxal. Glycerone phosphate <=> Methylglyoxal + Orthophosphate (R01016, EC 4.2.3.3). Catalysed by methylglyoxal synthase: mgsA (DR64_958).

[Compounds on the reference map, across all species]
Acetyl-CoA; Succinate; Thiamin diphosphate; Malonyl-CoA; Succinyl-CoA; beta-Alanine; Propanoyl-CoA; 2-Oxobutanoate; Glycerone phosphate; Propanoate; (S)-Lactate; 3-Oxopropanoate; (S)-Lactaldehyde; Propanal; Acrylic acid; Methylglyoxal; Propane-1,2-diol; (S)-Methylmalonyl-CoA; Propynoate; Lactoyl-CoA; Propenoyl-CoA; 3-Hydroxypropanoate; (R)-Methylmalonyl-CoA; Methylmalonate; 2-Methylcitrate; beta-Alanyl-CoA; Propanoyl phosphate; (Z)-But-2-ene-1,2,3-tricarboxylate; (2S,3R)-3-Hydroxybutane-1,2,3-tricarboxylate; Hydroxyacetone; 3-Hydroxypropionyl-CoA; Propane-1-ol; Propionyladenylate; 2-Hydroxybutanoic acid; 3-Oxopropionyl-CoA; (S)-Methylmalonate semialdehyde; Enzyme N6-(lipoyl)lysine; Enzyme N6-(dihydrolipoyl)lysine; 2-(alpha-Hydroxypropyl)thiamine diphosphate; Enzyme N6-(S-propyldihydrolipoyl)lysine; 2-Methyl-trans-aconitate

The pathway described above: Propanoate metabolism - Paraburkholderia xenovorans LB400
KEGG pathway bxb00640
Class: Metabolism > Carbohydrate metabolism

[Modules complete in this genome]
* Methylcitrate cycle (M00982)

[Related pathways]
* Glycolysis / Gluconeogenesis; Citrate cycle (TCA cycle); Glycine, serine and threonine metabolism; Cysteine and methionine metabolism; Valine, leucine and isoleucine degradation; beta-Alanine metabolism; Pyruvate metabolism; C5-Branched dibasic acid metabolism; Pantothenate and CoA biosynthesis
